Caprolactam degradation - Devosia salina
KEGG pathway dsal00930
Organism: Devosia salina (Prokaryotes > Bacteria > Alphaproteobacteria > Devosia)
Genes are placed on KEGG's reference pathway by orthology. The organism may not use every step.
Class: Metabolism > Xenobiotics biodegradation and metabolism

Reactions:
epsilon-Caprolactone => 6-Hydroxyhexanoic acid. epsilon-Caprolactone + H2O <=> 6-Hydroxyhexanoic acid (R03751, EC 3.1.1.17, 3.1.1.83). Catalysed by gluconolactonase: K1X15_02275; epsilon-lactone hydrolase: K1X15_10960.
5-Carboxy-2-pentenoyl-CoA => (3S)-3-Hydroxyadipyl-CoA. 5-Carboxy-2-pentenoyl-CoA + H2O <=> (3S)-3-Hydroxyadipyl-CoA (R06942, EC 4.2.1.17). Catalysed by 3-hydroxyacyl-CoA dehydrogenase / enoyl-CoA hydratase / 3-hydroxybutyryl-CoA epimerase: K1X15_17095.
(3S)-3-Hydroxyadipyl-CoA => 3-Oxoadipyl-CoA. (3S)-3-Hydroxyadipyl-CoA + NAD+ <=> 3-Oxoadipyl-CoA + NADH + H+ (R06941, EC 1.1.1.35). Catalysed by 3-hydroxyacyl-CoA dehydrogenase / enoyl-CoA hydratase / 3-hydroxybutyryl-CoA epimerase: K1X15_17095.
